One subsystem of EMBL GEMs Lampropedia hyalina DSM 16112, a genome-scale metabolic model of Lampropedia hyalina DSM 16112: 17 reactions and 23 genes.
The model file names no subsystems; reactions are grouped by the subsystem or pathway that their identifiers have in BiGG, VMH, KEGG or MetaCyc, so a group may be only a fragment of its pathway.

- 2 H+ [cytosol] + 0.5 O2 [cytosol] + Ubiquinol-8 [cytosol] → H2O [cytosol] + Ubiquinone-8 [cytosol] + 2 H+ [extracellular space]. Cytochrome oxidase bd (ubiquinol-8: 2 protons), encoded by WP_073356086.1 and WP_073356087.1.
- 2 H+ [cytosol] + 0.5 O2 [cytosol] + Ubiquinol-8 [cytosol] → H2O [cytosol] + Ubiquinone-8 [cytosol] + 2 H+ [periplasm]. Cytochrome oxidase bd (ubiquinol-8: 2 protons) (periplasm), encoded by WP_073356086.1 and WP_073356087.1.
- 4 H+ [cytosol] + 0.5 O2 [cytosol] + Ubiquinol-8 [cytosol] → H2O [cytosol] + Ubiquinone-8 [cytosol] + 4 H+ [periplasm]. Cytochrome oxidase bo3 (ubiquinol-8: 4 protons) (periplasm), encoded by WP_073356344.1 and WP_073356345.1 and WP_073356346.1 and WP_073356347.1.
- Ubiquinone-8 [cytosol] + D-Glucose [periplasm] + H2O [periplasm] → Ubiquinol-8 [cytosol] + D-Gluconate [periplasm] + H+ [periplasm]. Glucose dehydrogenase (ubiquinone-8 as acceptor) (periplasm), encoded by WP_073355490.1.
- L-Lactate + Ubiquinone-8 → Pyruvate + Ubiquinol-8 in the cytosol. L-Lactate dehydrogenase (ubiquinone) (EC 1.1.2.3), encoded by WP_073353333.1.
- H+ + Nicotinamide adenine dinucleotide - reduced + Ubiquinone-8 → Nicotinamide adenine dinucleotide + Ubiquinol-8 in the cytosol. NADH dehydrogenase (ubiquinone-8 ), encoded by WP_073353213.1 or WP_073354366.1.
- 2-Demethylmenaquinone 8 + H+ + Nicotinamide adenine dinucleotide - reduced → 2-Demethylmenaquinol 8 + Nicotinamide adenine dinucleotide in the cytosol. NADH dehydrogenase (demethylmenaquinone-8 & 0 protons), encoded by WP_073353213.1.
- Nicotinamide adenine dinucleotide + Nicotinamide adenine dinucleotide phosphate - reduced → Nicotinamide adenine dinucleotide - reduced + Nicotinamide adenine dinucleotide phosphate in the cytosol. NAD transhydrogenase (EC 1.6.1.3), encoded by (WP_073353215.1 and WP_073353218.1) or (WP_073353215.1 and WP_073353221.1).
- H+ + Nicotinamide adenine dinucleotide phosphate - reduced + Ubiquinone → Nicotinamide adenine dinucleotide phosphate + Ubiquinol in the cytosol. QRr, encoded by WP_073356408.1.
- Ubiquinone-8 + Succinate → Fumarate + Ubiquinol-8 in the cytosol. Succinate dehydrogenase (irreversible), encoded by WP_073354398.1 and WP_073354400.1 and WP_073354402.1 and WP_073354405.1.
- Nicotinamide adenine dinucleotide - reduced [cytosol] + Nicotinamide adenine dinucleotide phosphate [cytosol] + 2 H+ [extracellular space] → 2 H+ [cytosol] + Nicotinamide adenine dinucleotide [cytosol] + Nicotinamide adenine dinucleotide phosphate - reduced [cytosol]. NAD(P) transhydrogenase (EC 1.6.1.1), encoded by WP_073353215.1 and WP_073353221.1.
- Nicotinamide adenine dinucleotide - reduced [cytosol] + Nicotinamide adenine dinucleotide phosphate [cytosol] + 2 H+ [periplasm] → 2 H+ [cytosol] + Nicotinamide adenine dinucleotide [cytosol] + Nicotinamide adenine dinucleotide phosphate - reduced [cytosol]. NAD(P) transhydrogenase (periplasm) (EC 1.6.1.1), encoded by WP_073353215.1 and WP_073353221.1.
- H+ + Nicotinamide adenine dinucleotide phosphate - reduced + Oxidized thioredoxin → Nicotinamide adenine dinucleotide phosphate + Reduced thioredoxin in the cytosol. Thioredoxin reductase (NADPH) (EC 1.8.1.9), encoded by WP_073354554.1 or WP_073356462.1 or WP_073356664.1 or WP_073356859.1 or (WP_073354493.1 and WP_073354554.1) or (WP_073354554.1 and WP_073356664.1).
- 2 H+ [cytosol] + Menaquinol 8 [cytosol] + 0.5 O2 [cytosol] → H2O [cytosol] + Menaquinone 8 [cytosol] + 2 H+ [periplasm]. Cytochrome oxidase bd (menaquinol-8: 2 protons) (periplasm), encoded by WP_073356086.1 and WP_073356087.1.
- Formate [cytosol] + 3 H+ [cytosol] + Menaquinone 8 [cytosol] → CO2 [cytosol] + Menaquinol 8 [cytosol] + 2 H+ [extracellular space]. Formate Dehydrogenase (menaquinone-8: 2 protons) (EC 1.2.2.1), no gene assigned.
- L-Lactate + Menaquinone 8 → Menaquinol 8 + Pyruvate in the cytosol. L-Lactate dehydrogenase (menaquinone) (EC 1.1.2.3), encoded by WP_073353333.1.
- H+ + Menaquinone 8 + Nicotinamide adenine dinucleotide - reduced → Menaquinol 8 + Nicotinamide adenine dinucleotide in the cytosol. NADH dehydrogenase (menaquinone-8 & 0 protons), encoded by WP_073353213.1.

Subsystem: Oxidative Phosphorylation